# Phytohormone action > jasmonic acid > biosynthesis > OPC-8:CoA synthetase (ACS)

Organism: Brassica napus
Source: MapMan bin assignment (PLAZA 5.0)

Genes assigned to this bin (12):
A06p16520 C08p20150 A07p15630 C07p22970 A08p29390 A08p29380 A08p29350 A08p29370 C07p22980 C05p19070 A06p16530 C08p20200

Identifier: 11.7.1.7
Parent bin: Phytohormone action > jasmonic acid > biosynthesis
